# Cysteine and methionine metabolism - Polynucleobacter necessarius
KEGG pathway pne00270
Organism: Polynucleobacter necessarius (Prokaryotes > Bacteria > Betaproteobacteria > Polynucleobacter)
Derived from the reference map by orthology, which does not show that the pathway is active here.
Only part of this genome's gene assignments is listed here.
Class: Metabolism > Amino acid metabolism

Cysteine and methionine are sulfur-containing amino acids. Cysteine is synthesized from serine through different pathways in different organism groups. In bacteria and plants, cysteine is converted from serine (via acetylserine) by transfer of hydrogen sulfide. In animals, methionine-derived homocysteine is used as sulfur source and its condensation product with serine (cystathionine) is converted to cysteine. Cysteine is metabolized to pyruvate in multiple routes. Methionine is an essential amino acid, which animals cannot synthesize. In bacteria and plants, methionine is synthesized from aspartate. S-Adenosylmethionine (SAM), synthesized from methionine and ATP, is a methyl group donor in many important transfer reactions including DNA methylation for regulation of gene expression. SAM may also be used to regenerate methionine in the methionine salvage pathway.

Methionine biosynthesis, aspartate => homoserine => methionine (module M00017, partly present)
1. L-Aspartate => 4-Phospho-L-aspartate. ATP + L-Aspartate <=> ADP + 4-Phospho-L-aspartate (R00480, EC 2.7.2.4). Catalysed by aspartate kinase: Pnec_0976.
2. 4-Phospho-L-aspartate => L-Aspartate 4-semialdehyde. L-Aspartate 4-semialdehyde + Orthophosphate + NADP+ <=> 4-Phospho-L-aspartate + NADPH + H+ (R02291, EC 1.2.1.11). Catalysed by aspartate-semialdehyde dehydrogenase: Pnec_1053.
3. L-Aspartate 4-semialdehyde <=> L-Homoserine. L-Homoserine + NAD+ <=> L-Aspartate 4-semialdehyde + NADH + H+ (R01773, EC 1.1.1.3). Catalysed by homoserine dehydrogenase: Pnec_0445. Alternatively: L-Homoserine + NADP+ <=> L-Aspartate 4-semialdehyde + NADPH + H+ (R01775, EC 1.1.1.3). Catalysed by homoserine dehydrogenase: Pnec_0445.
4. L-Homoserine <=> O-Succinyl-L-homoserine. Succinyl-CoA + L-Homoserine <=> CoA + O-Succinyl-L-homoserine (R01777, EC 2.3.1.46). Catalysed by homoserine O-acetyltransferase/O-succinyltransferase: Pnec_1728.
5. O-Succinyl-L-homoserine => L-Cystathionine. Reaction R03260.
6. From the product of step 3: L-Homoserine => O-Phospho-L-homoserine. Reaction R01771.
7. O-Phospho-L-homoserine => L-Cystathionine. Reaction R13363.
8. L-Cystathionine => L-Homocysteine. Reaction R01286.
9. L-Homocysteine => L-Methionine. 5-Methyltetrahydrofolate + L-Homocysteine <=> Tetrahydrofolate + L-Methionine (R00946, EC 2.1.1.13). Catalysed by 5-methyltetrahydrofolate--homocysteine methyltransferase: Pnec_1688, Pnec_1689.

Methionine degradation (module M00035, partly present)
1. L-Methionine => S-Adenosyl-L-methionine. Orthophosphate + Diphosphate + S-Adenosyl-L-methionine <=> ATP + L-Methionine + H2O (R00177, EC 2.5.1.6). Catalysed by S-adenosylmethionine synthetase: Pnec_1719.
2. S-Adenosyl-L-methionine => S-Adenosyl-L-homocysteine. Reaction R04858.
3. S-Adenosyl-L-homocysteine => L-Homocysteine. S-Adenosyl-L-homocysteine + H2O <=> Adenosine + L-Homocysteine (R00192, EC 3.13.2.1). Catalysed by adenosylhomocysteinase: Pnec_1718.
4. L-Serine + L-Homocysteine => L-Cystathionine. Reaction R01290.

Further reactions
  S-Adenosylmethioninamine => 5'-Methylthioadenosine. S-Adenosylmethioninamine + Putrescine <=> 5'-Methylthioadenosine + Spermidine (R01920, EC 2.5.1.16). Catalysed by spermidine synthase: Pnec_0901.
  5'-Methylthioadenosine => S-Methyl-5-thio-D-ribose 1-phosphate. 5'-Methylthioadenosine + Orthophosphate <=> Adenine + S-Methyl-5-thio-D-ribose 1-phosphate (R01402, EC 2.4.2.28). Catalysed by purine-nucleoside/S-methyl-5'-thioadenosine phosphorylase / adenosine deaminase: Pnec_0920.
  4-Methylthio-2-oxobutanoic acid => L-Methionine. 4-Methylthio-2-oxobutanoic acid + L-Glutamate <=> L-Methionine + 2-Oxoglutarate (R07396, EC 2.6.1.57). Catalysed by aromatic-amino-acid transaminase: Pnec_0466.
  O-Acetyl-L-serine + Hydrogen sulfide => L-Cysteine. O-Acetyl-L-serine + Hydrogen sulfide <=> L-Cysteine + Acetate (R00897, EC 2.5.1.47). Catalysed by cysteine synthase: Pnec_0484.
  L-Homoserine => O-Acetyl-L-homoserine. Acetyl-CoA + L-Homoserine <=> CoA + O-Acetyl-L-homoserine (R01776, EC 2.3.1.31). Catalysed by homoserine O-acetyltransferase/O-succinyltransferase: Pnec_1728.
  2-Oxobutanoate <=> (S)-2-Aminobutanoate. (S)-2-Aminobutanoate + 2-Oxoglutarate <=> 2-Oxobutanoate + L-Glutamate (R10991, EC 2.6.1.42). Catalysed by branched-chain amino acid aminotransferase: Pnec_1533.
  (S)-2-Aminobutanoate => gamma-L-Glutamyl-L-2-aminobutyrate. ATP + L-Glutamate + (S)-2-Aminobutanoate <=> ADP + Orthophosphate + gamma-L-Glutamyl-L-2-aminobutyrate (R10993, EC 6.3.2.2). Catalysed by glutamate---cysteine ligase: Pnec_1660.
  O-Succinyl-L-homoserine => L-Homocysteine. O-Succinyl-L-homoserine + Hydrogen sulfide <=> L-Homocysteine + Succinate (R01288, EC 2.5.1.-). Catalysed by O-succinylhomoserine sulfhydrylase: Pnec_1042.
  Mercaptopyruvate => Pyruvate. Mercaptopyruvate + Thioredoxin <=> Hydrogen sulfide + Pyruvate + Thioredoxin disulfide (R03105, EC 2.8.1.2). Catalysed by thiosulfate/3-mercaptopyruvate sulfurtransferase: Pnec_1426.
  O-Phospho-L-serine <=> 3-Phosphonooxypyruvate. O-Phospho-L-serine + 2-Oxoglutarate <=> 3-Phosphonooxypyruvate + L-Glutamate (R04173, EC 2.6.1.52). Catalysed by phosphoserine aminotransferase: Pnec_1314.
  O-Phospho-L-serine => L-Cysteine. O-Phospho-L-serine + Hydrogen sulfide <=> L-Cysteine + Orthophosphate (R07274, EC 2.5.1.47). Catalysed by cysteine synthase: Pnec_0484.
  (2R)-3-Sulfolactate <=> 3-Sulfopyruvate. (2R)-3-Sulfolactate + NAD+ <=> 3-Sulfopyruvate + NADH + H+ (R07136, EC 1.1.1.37). Catalysed by malate dehydrogenase: Pnec_1065.
